N(7)-methylguanine-tRNA biosynthesis in Litorilituus lipolyticus

Class: tRNA modification. Proteins placed by automatic annotation (unreviewed entries).

Member: tRNA (guanine(46)-N(7))-methyltransferase (EC 2.1.1.33). Genes: trmB (EPA86_01900, A0A502LEY7)
  guanosine(46) in tRNA + S-adenosyl-L-methionine = N(7)-methylguanosine(46) in tRNA + S-adenosyl-L-homocysteine [RHEA:42708]
